Aminobenzoate degradation - Brevibacillus borstelensis
KEGG pathway bbor00627
Organism: Brevibacillus borstelensis (Prokaryotes > Bacteria > Bacilli > Brevibacillus)
The steps and any description are KEGG's general ones. This genome's genes are matched to them by orthology.
Only part of this genome's gene assignments is listed here.
Class: Metabolism > Xenobiotics biodegradation and metabolism

Reactions:
  Phenol => 4-Hydroxybenzoate. 4-Hydroxybenzoate <=> Phenol + CO2 (R01238, EC 4.1.1.61). Catalysed by flavin prenyltransferase: RFB14_14630; 4-hydroxybenzoate decarboxylase subunit C: RFB14_12225.
  3-Hydroxy-5-oxohexanoate => 3-Hydroxy-5-oxohexanoyl-CoA. 3-Hydroxy-5-oxohexanoate + Acetyl-CoA <=> 3-Hydroxy-5-oxohexanoyl-CoA + Acetate (R07832, EC 2.8.3.8). Catalysed by acetate CoA/acetoacetate CoA-transferase alpha subunit: RFB14_16445; acetate CoA/acetoacetate CoA-transferase beta subunit: RFB14_16440.
